Peroxisomal fatty acid beta-oxidation in Scytalidium lignicola

Class: Lipid metabolism. Proteins placed by automatic annotation (unreviewed entries).

Member: acyl-CoA oxidase (EC 1.3.3.6). Genes: B7463_g5086 (A0A3E2HCV0), B7463_g4453 (A0A3E2HEP0), B7463_g4380 (A0A3E2HFN7)
  a 2,3-saturated acyl-CoA + O2 = a (2E)-enoyl-CoA + H2O2 [RHEA:38959]
